# Lysine biosynthesis - Zoogloeaceae bacteirum Par-f-2
KEGG pathway zpa00300
Organism: Zoogloeaceae bacteirum Par-f-2 (Prokaryotes > Bacteria > Betaproteobacteria > unclassified Zoogloeaceae)
The steps and any description are KEGG's general ones. This genome's genes are matched to them by orthology.
Class: Metabolism > Amino acid metabolism

Lysine biosynthesis, succinyl-DAP pathway, aspartate => lysine (module M00016, complete in this genome):
Step 1: L-Aspartate => 4-Phospho-L-aspartate. ATP + L-Aspartate <=> ADP + 4-Phospho-L-aspartate (R00480, EC 2.7.2.4). Catalysed by aspartate kinase: C3497_08605.
Step 2: 4-Phospho-L-aspartate => L-Aspartate 4-semialdehyde. L-Aspartate 4-semialdehyde + Orthophosphate + NADP+ <=> 4-Phospho-L-aspartate + NADPH + H+ (R02291, EC 1.2.1.11). Catalysed by aspartate-semialdehyde dehydrogenase: asd (C3497_04065).
Step 3: L-Aspartate 4-semialdehyde => (2S,4S)-4-Hydroxy-2,3,4,5-tetrahydrodipicolinate. L-Aspartate 4-semialdehyde + Pyruvate <=> (2S,4S)-4-Hydroxy-2,3,4,5-tetrahydrodipicolinate + H2O (R10147, EC 4.3.3.7). Catalysed by 4-hydroxy-tetrahydrodipicolinate synthase: C3497_09415.
Step 4: (2S,4S)-4-Hydroxy-2,3,4,5-tetrahydrodipicolinate => 2,3,4,5-Tetrahydrodipicolinate. 2,3,4,5-Tetrahydrodipicolinate + NAD+ + H2O <=> (2S,4S)-4-Hydroxy-2,3,4,5-tetrahydrodipicolinate + NADH + H+ (R04198, EC 1.17.1.8). Catalysed by 4-hydroxy-tetrahydrodipicolinate reductase: C3497_04220. Alternatively: 2,3,4,5-Tetrahydrodipicolinate + NADP+ + H2O <=> (2S,4S)-4-Hydroxy-2,3,4,5-tetrahydrodipicolinate + NADPH + H+ (R04199, EC 1.17.1.8). Catalysed by 4-hydroxy-tetrahydrodipicolinate reductase: C3497_04220.
Step 5: 2,3,4,5-Tetrahydrodipicolinate => N-Succinyl-2-L-amino-6-oxoheptanedioate. Succinyl-CoA + 2,3,4,5-Tetrahydrodipicolinate + H2O <=> CoA + N-Succinyl-2-L-amino-6-oxoheptanedioate (R04365, EC 2.3.1.117). Catalysed by 2,3,4,5-tetrahydropyridine-2,6-dicarboxylate N-succinyltransferase: dapD (C3497_06815).
Step 6: N-Succinyl-2-L-amino-6-oxoheptanedioate <=> N-Succinyl-LL-2,6-diaminoheptanedioate. N-Succinyl-LL-2,6-diaminoheptanedioate + 2-Oxoglutarate <=> N-Succinyl-2-L-amino-6-oxoheptanedioate + L-Glutamate (R04475, EC 2.6.1.17). Catalysed by acetylornithine/N-succinyldiaminopimelate aminotransferase: C3497_06005; N-succinyldiaminopimelate aminotransferase: C3497_06810.
Step 7: N-Succinyl-LL-2,6-diaminoheptanedioate => LL-2,6-Diaminoheptanedioate. N-Succinyl-LL-2,6-diaminoheptanedioate + H2O <=> Succinate + LL-2,6-Diaminoheptanedioate (R02734, EC 3.5.1.18). Catalysed by succinyl-diaminopimelate desuccinylase: C3497_06825.
Step 8: LL-2,6-Diaminoheptanedioate <=> meso-2,6-Diaminoheptanedioate (R02735, EC 5.1.1.7). Catalysed by diaminopimelate epimerase: C3497_01325.
Step 9: meso-2,6-Diaminoheptanedioate => L-Lysine. meso-2,6-Diaminoheptanedioate <=> L-Lysine + CO2 (R00451, EC 4.1.1.20). Catalysed by diaminopimelate decarboxylase: C3497_10375, lysA (C3497_00320).

Further reactions:
meso-2,6-Diaminoheptanedioate => UDP-N-acetylmuramoyl-L-alanyl-gamma-D-glutamyl-meso-2,6-diaminopimelate. ATP + UDP-N-acetylmuramoyl-L-alanyl-D-glutamate + meso-2,6-Diaminoheptanedioate <=> ADP + Orthophosphate + UDP-N-acetylmuramoyl-L-alanyl-gamma-D-glutamyl-meso-2,6-diaminopimelate (R02788, EC 6.3.2.13). Catalysed by UDP-N-acetylmuramoyl-L-alanyl-D-glutamate--2,6-diaminopimelate ligase: C3497_12155.
UDP-N-acetylmuramoyl-L-alanyl-gamma-D-glutamyl-meso-2,6-diaminopimelate => UDP-N-acetylmuramoyl-L-alanyl-D-glutamyl-6-carboxy-L-lysyl-D-alanyl-D-alanine. ATP + UDP-N-acetylmuramoyl-L-alanyl-gamma-D-glutamyl-meso-2,6-diaminopimelate + D-Alanyl-D-alanine <=> ADP + Orthophosphate + UDP-N-acetylmuramoyl-L-alanyl-D-glutamyl-6-carboxy-L-lysyl-D-alanyl-D-alanine (R04617, EC 6.3.2.10). Catalysed by UDP-N-acetylmuramoyl-tripeptide--D-alanyl-D-alanine ligase: C3497_12150.
L-Homoserine <=> L-Aspartate 4-semialdehyde. L-Homoserine + NAD+ <=> L-Aspartate 4-semialdehyde + NADH + H+ (R01773, EC 1.1.1.3). Catalysed by homoserine dehydrogenase: C3497_04945.
L-Homoserine <=> L-Aspartate 4-semialdehyde. L-Homoserine + NADP+ <=> L-Aspartate 4-semialdehyde + NADPH + H+ (R01775, EC 1.1.1.3). Catalysed by homoserine dehydrogenase: C3497_04945.

Modules complete in this genome:
Lysine biosynthesis, succinyl-DAP pathway, aspartate => lysine (M00016)
